One subsystem of EMBL GEMs Kaistia adipata DSM 17808, a genome-scale metabolic model of Kaistia adipata DSM 17808: 3 reactions and 2 genes.
The model file names no subsystems; reactions are grouped by the subsystem or pathway that their identifiers have in BiGG, VMH, KEGG or MetaCyc, so a group may be only a fragment of its pathway.

1. B-ketoacyl synthetase (octadecanoate), EC 2.3.1.41
   Acetyl-CoA + 23 H+ + 8 Malonyl-CoA + 16 Nicotinamide adenine dinucleotide phosphate - reduced → 8 CO2 + 9 Coenzyme A + 7 H2O + 16 Nicotinamide adenine dinucleotide phosphate + Octadecanoate (n-C18:0)  (cytosol)
   Genes: WP_051231004.1 and WP_084639837.1

2. B-ketoacyl synthetase (n-C18:1)
   Acetyl-CoA + 22 H+ + 8 Malonyl-CoA + 15 Nicotinamide adenine dinucleotide phosphate - reduced → 8 CO2 + 9 Coenzyme A + 7 H2O + 15 Nicotinamide adenine dinucleotide phosphate + Octadecenoate (n-C18:1)  (cytosol)
   Genes: WP_051231004.1 and WP_084639837.1

3. B-ketoacyl synthetase (n-C16:1)
   Acetyl-CoA + 19 H+ + 7 Malonyl-CoA + 13 Nicotinamide adenine dinucleotide phosphate - reduced → 7 CO2 + 8 Coenzyme A + 6 H2O + Hexadecenoate (n-C16:1) + 13 Nicotinamide adenine dinucleotide phosphate  (cytosol)
   Genes: WP_051231004.1 and WP_084639837.1

Subsystem: Fatty acid synthesis